One subsystem of Path2Models BMID000000141402, a genome-scale metabolic model of Burkholderia sp. (strain 383): 1 reaction and 1 gene.
The model assigns no subsystems; reactions are grouped by the KEGG pathway of their KEGG reaction, so a group may be only a fragment of its pathway. Arrows are two-way because the pipeline did not curate directions.

1. R09105, EC 3.1.1.-
   H(+) + 4-hydroxybenzoate + hydroquinone <=> 4-Hydroxyphenyl-4-hydroxybenzoate + H2O  (intracellular)
   Genes: Bcep18194_C7669
   KEGG R09105

Subsystem: Bisphenol degradation